EMBL GEMs Tateyamaria omphalii DOK1 4: Transport, Outer Membrane Porin
Organism: Tateyamaria omphalii DOK1 4
78 reactions and 5 genes.
The model file names no subsystems; reactions are grouped by the subsystem or pathway that their identifiers have in BiGG, VMH, KEGG or MetaCyc, so a group may be only a fragment of its pathway.

- 2',3'-Cyclic AMP [extracellular space] ⇌ 2',3'-Cyclic AMP [periplasm]. 23cAMP transport via diffusion (extracellular to periplasm), no gene assigned.
- 2',3'-Cyclic CMP [extracellular space] ⇌ 2',3'-Cyclic CMP [periplasm]. 23cCMP transport via diffusion (extracellular to periplasm), no gene assigned.
- 2',3'-Cyclic GMP [extracellular space] ⇌ 2',3'-Cyclic GMP [periplasm]. 23cGMP transport via diffusion (extracellular to periplasm), no gene assigned.
- 2',3'-Cyclic UMP [extracellular space] ⇌ 2',3'-Cyclic UMP [periplasm]. 23cUMP transport via diffusion (extracellular to periplasm), no gene assigned.
- 3 Hydroxyphenylacetic acid [extracellular space] ⇌ 3 Hydroxyphenylacetic acid [periplasm]. 3 hydroxyphenylacetic acid transport via diffusion extracellular to periplasm, encoded by WP_076626623.1.
- Acetate [extracellular space] ⇌ Acetate [periplasm]. Acetate transport via diffusion (extracellular to periplasm), encoded by WP_076626718.1 or WP_076630286.1.
- Agmatine [extracellular space] ⇌ Agmatine [periplasm]. Agmatine transport via diffusion (extracellular to periplasm), no gene assigned.
- N-Acetyl-D-glucosamine(anhydrous)N-Acetylmuramic acid [extracellular space] ⇌ N-Acetyl-D-glucosamine(anhydrous)N-Acetylmuramic acid [periplasm]. GlcNAc-anhMurNAc transport via diffusion (extracellular to periplasm), no gene assigned.
- L-Aspartate [extracellular space] ⇌ L-Aspartate [periplasm]. L-aspartate transport via diffusion (extracellular to periplasm), no gene assigned.
- Butanesulfonate [extracellular space] ⇌ Butanesulfonate [periplasm]. Butanesulfonate transport via diffusion (extracellular to periplasm), encoded by WP_076626718.1 or WP_076630286.1.
- Butyrate (n-C4:0) [extracellular space] ⇌ Butyrate (n-C4:0) [periplasm]. Butyrate transport via diffusion (extracellular to periplasm), encoded by WP_076626718.1 or WP_076630286.1.
- Calcium [extracellular space] ⇌ Calcium [periplasm]. Calcium (Ca+2) transport via diffusion (extracellular to periplasm) (EC 3.6.3.8), encoded by WP_076626718.1 or WP_076630286.1.
- Cadmium [extracellular space] ⇌ Cadmium [periplasm]. Cadmium (Cd+2) transport via diffusion (extracellular to periplasm), encoded by WP_076626718.1 or WP_076630286.1.
- Choline [extracellular space] ⇌ Choline [periplasm]. Choline transport via diffusion (extracellular to periplasm), no gene assigned.
- Chloride [extracellular space] ⇌ Chloride [periplasm]. Chloride (Cl-1) transport via diffusion (extracellular to periplasm), encoded by WP_076626718.1 or WP_076630286.1.
- CO2 [extracellular space] ⇌ CO2 [periplasm]. CO2 transport via diffusion (extracellular to periplasm), encoded by WP_076626718.1 or WP_076630286.1.
- Co2+ [extracellular space] ⇌ Co2+ [periplasm]. Cobalt (Co+2) transport via diffusion (extracellular to periplasm), encoded by WP_076626718.1 or WP_076630286.1.
- Cu2+ [extracellular space] ⇌ Cu2+ [periplasm]. Copper (Cu+2) transport via diffusion (extracellular to periplasm), encoded by WP_076626718.1 or WP_076630286.1.
- Cu+ [extracellular space] ⇌ Cu+ [periplasm]. Copper (Cu+1) transport via diffusion (extracellular to periplasm), encoded by WP_076626718.1 or WP_076630286.1.
- L-Cysteine [extracellular space] ⇌ L-Cysteine [periplasm]. L-cysteine transport via diffusion (extracellular to periplasm), no gene assigned.
- Cytidine [extracellular space] ⇌ Cytidine [periplasm]. Cytidine transport via diffusion (extracellular to periplasm), no gene assigned.
- D-Alanine [extracellular space] ⇌ D-Alanine [periplasm]. D-Alanine transport via diffusion (extracellular to periplasm), no gene assigned.
- D Arabinose [extracellular space] ⇌ D Arabinose [periplasm]. D-arabinose transport via diffusion (extracellular to periplasm), encoded by WP_076626623.1.
- Decanoate (n-C10:0) [extracellular space] ⇌ Decanoate (n-C10:0) [periplasm]. Decanoate transport via diffusion (extracellular to periplasm), no gene assigned.
- D-Lactate [extracellular space] ⇌ D-Lactate [periplasm]. D-lactate transport via diffusion (extracellular to periplasm), no gene assigned.
- Ethanesulfonate [extracellular space] ⇌ Ethanesulfonate [periplasm]. Ethanesulfonate transport via diffusion (extracellular to periplasm), encoded by WP_076626718.1 or WP_076630286.1.
- Ethanol [extracellular space] ⇌ Ethanol [periplasm]. Ethanol transport via diffusion (extracellular to periplasm), encoded by WP_076626718.1 or WP_076630286.1.
- Fe2+ [extracellular space] ⇌ Fe2+ [periplasm]. Iron (II) transport via diffusion (extracellular to periplasm), encoded by WP_076626718.1 or WP_076630286.1.
- Fe3+ [extracellular space] ⇌ Fe3+ [periplasm]. Iron (III) transport via diffusion (extracellular to periplasm), encoded by WP_076626718.1 or WP_076630286.1.
- Formate [extracellular space] ⇌ Formate [periplasm]. Formate transport via diffusion (extracellular to periplasm), encoded by WP_076626718.1 or WP_076630286.1.
- D-Fructose [extracellular space] ⇌ D-Fructose [periplasm]. D-fructose transport via diffusion (extracellular to periplasm), no gene assigned.
- D-Galacturonate [extracellular space] ⇌ D-Galacturonate [periplasm]. D-galacturonate transport via diffusion (extracellular to periplasm), encoded by WP_076626718.1 or WP_076630286.1.
- D-Glucose [extracellular space] ⇌ D-Glucose [periplasm]. Glucose transport via diffusion (extracellular to periplasm), no gene assigned.
- D-Glucuronate [extracellular space] ⇌ D-Glucuronate [periplasm]. D-glucuronat transport via diffusion (extracellular to periplasm), encoded by WP_076626718.1 or WP_076630286.1.
- Glycerol [extracellular space] ⇌ Glycerol [periplasm]. Glycerol transport via diffusion (extracellular to periplasm), encoded by WP_076626718.1 or WP_076630286.1.
- Glycine [extracellular space] ⇌ Glycine [periplasm]. Glycine transport via diffusion (extracellular to periplasm), no gene assigned.
- Guanosine [extracellular space] ⇌ Guanosine [periplasm]. Guanosine transport via diffusion (extracellular to periplasm), no gene assigned.
- H2O [extracellular space] ⇌ H2O [periplasm]. H2O transport via diffusion (extracellular to periplasm), encoded by WP_076626718.1 or WP_076628138.1 or WP_076629220.1 or WP_076630286.1 (can also be spontaneous).
- Hydrogen sulfide [extracellular space] ⇌ Hydrogen sulfide [periplasm]. H2s transport via diffusion (extracellular to periplasm), no gene assigned.
- H2 [extracellular space] ⇌ H2 [periplasm]. Hydrogen transport via diffusion (extracellular to periplasm), encoded by WP_076626718.1 or WP_076630286.1.
- L-Histidine [extracellular space] ⇌ L-Histidine [periplasm]. L-histidine transport via diffusion (extracellular to periplasm), no gene assigned.
- H+ [extracellular space] ⇌ H+ [periplasm]. Proton transport via diffusion (extracellular to periplasm), encoded by WP_076626718.1 or WP_076630286.1.
- Hypoxanthine [extracellular space] ⇌ Hypoxanthine [periplasm]. Hypoxanthine transport via diffusion (extracellular to periplasm), encoded by WP_076626718.1 or WP_076630286.1.
- L-Isoleucine [extracellular space] ⇌ L-Isoleucine [periplasm]. L-isoleucine transport via diffusion (extracellular to periplasm), encoded by WP_076626718.1 or WP_076630286.1.
- Myo-Inositol [extracellular space] ⇌ Myo-Inositol [periplasm]. Inositol transport via diffusion (extracellular to periplasm), no gene assigned.
- Isethionic acid [extracellular space] ⇌ Isethionic acid [periplasm]. Isethionate transport via diffusion (extracellular to periplasm), encoded by WP_076626718.1 or WP_076630286.1.
- Potassium [extracellular space] ⇌ Potassium [periplasm]. Potassium transport via diffusion (extracellular to periplasm), encoded by WP_076626718.1 or WP_076630286.1.
- L-Leucine [extracellular space] ⇌ L-Leucine [periplasm]. L-leucine transport via diffusion (extracellular to periplasm), encoded by WP_076626718.1 or WP_076630286.1.
- L-Lactate [extracellular space] ⇌ L-Lactate [periplasm]. L-lactate transport via diffusion (extracellular to periplasm), no gene assigned.
- L-Lysine [extracellular space] ⇌ L-Lysine [periplasm]. L-lysine transport via diffusion (extracellular to periplasm), encoded by WP_076626718.1 or WP_076630286.1.
- Methanol [extracellular space] ⇌ Methanol [periplasm]. Methanol transport via diffusion (extracellular to periplasm), encoded by WP_076626718.1 or WP_076630286.1.
- L-Methionine [extracellular space] ⇌ L-Methionine [periplasm]. L-methionine transport via diffusion (extracellular to periplasm), no gene assigned.
- Magnesium [extracellular space] ⇌ Magnesium [periplasm]. Magnesium (Mg+2) transport via diffusion (extracellular to periplasm), encoded by WP_076626718.1 or WP_076630286.1.
- Mn2+ [extracellular space] ⇌ Mn2+ [periplasm]. Manganese (Mn+2) transport via diffusion (extracellular to periplasm), encoded by WP_076626718.1 or WP_076630286.1.
- Molybdate [extracellular space] ⇌ Molybdate [periplasm]. Molybdate transport via diffusion (extracellular to periplasm), encoded by WP_076626718.1 or WP_076630286.1.
- Methanesulfonate [extracellular space] ⇌ Methanesulfonate [periplasm]. Methanesulfonate transport via diffusion (extracellular to periplasm), encoded by WP_076626718.1 or WP_076630286.1.
- Sodium [extracellular space] ⇌ Sodium [periplasm]. Sodium transport via diffusion (extracellular to periplasm), encoded by WP_076626718.1 or WP_076630286.1.
- Ammonium [extracellular space] ⇌ Ammonium [periplasm]. Ammonia transport via diffusion (extracellular to periplasm), encoded by WP_076626718.1 or WP_076630286.1 (can also be spontaneous).
- Nickel [extracellular space] ⇌ Nickel [periplasm]. Nickel transport via diffusion (extracellular to periplasm), encoded by WP_076626718.1 or WP_076630286.1.
- Nitrite [extracellular space] ⇌ Nitrite [periplasm]. Nitrite transport via diffusion (extracellular to periplasm), encoded by WP_076626718.1 or WP_076630286.1.
- Nitrate [extracellular space] ⇌ Nitrate [periplasm]. Nitrate transport via diffusion (extracellular to periplasm), encoded by WP_076626718.1 or WP_076630286.1.
- Octanoate (n-C8:0) [extracellular space] ⇌ Octanoate (n-C8:0) [periplasm]. Octanoate transport via diffusion (extracellular to periplasm), no gene assigned.
- Phosphate [extracellular space] ⇌ Phosphate [periplasm]. Phosphate transport via diffusion (extracellular to periplasm), encoded by WP_076626718.1 or WP_076630286.1.
- Propionate (n-C3:0) [extracellular space] ⇌ Propionate (n-C3:0) [periplasm]. Propionate transport via diffusion, encoded by WP_076626718.1 or WP_076630286.1.
- L-Prolinylglycine [extracellular space] ⇌ L-Prolinylglycine [periplasm]. L-Prolinylglycine transport via diffusion (extracellular to periplasm), no gene assigned.
- L-Proline [extracellular space] ⇌ L-Proline [periplasm]. L-proline transport via diffusion (extracellular to periplasm), no gene assigned.
- Pyruvate [extracellular space] ⇌ Pyruvate [periplasm]. Pyruvate transport via diffusion (extracellular to periplasm), encoded by WP_076626718.1 or WP_076630286.1.
- Raffinose [extracellular space] ⇌ Raffinose [periplasm]. Raffinose transport transport via diffusion extracellular to periplasm, encoded by WP_076626623.1.
- D-Ribose [extracellular space] ⇌ D-Ribose [periplasm]. Ribose transport via diffusion (extracellular to periplasm), no gene assigned.
- Sulfite [extracellular space] ⇌ Sulfite [periplasm]. Sulfite transport via diffusion (extracellular to periplasm), encoded by WP_076626718.1 or WP_076630286.1.
- Sulfate [extracellular space] ⇌ Sulfate [periplasm]. Sulfate transport via diffusion (extracellular to periplasm), encoded by WP_076626718.1 or WP_076630286.1.
- Sulfoacetate [extracellular space] ⇌ Sulfoacetate [periplasm]. Sulfoaceate transport via diffusion (extracellular to periplasm), encoded by WP_076626718.1 or WP_076630286.1.
- Taurine [extracellular space] ⇌ Taurine [periplasm]. Taurine transport via diffusion (extracellular to periplasm), encoded by WP_076626718.1 or WP_076630286.1.
- Thiosulfate [extracellular space] ⇌ Thiosulfate [periplasm]. Thiosulfate transport via diffusion (extracellular to periplasm), encoded by WP_076626718.1 or WP_076630286.1.
- Urea [extracellular space] ⇌ Urea [periplasm]. Urea transport via diffusion (extracellular to periplasm), no gene assigned.
- L-Valine [extracellular space] ⇌ L-Valine [periplasm]. L-valine transport via diffusion (extracellular to periplasm), encoded by WP_076626718.1 or WP_076630286.1.
- D-Xylose [extracellular space] ⇌ D-Xylose [periplasm]. D-xylose transport via diffusion (extracellular to periplasm), no gene assigned.
- Zinc [extracellular space] ⇌ Zinc [periplasm]. Zinc (Zn+2) transport via diffusion (extracellular to periplasm), encoded by WP_076626718.1 or WP_076630286.1.

Genes: WP_076626623.1, WP_076626718.1, WP_076630286.1, WP_076628138.1, WP_076629220.1